Oxidative phosphorylation in Formicarius rufipectus

Class: Energy metabolism. Proteins placed by automatic annotation (unreviewed entries).

Other members. Genes: Cox7c (FORRUF_R11557, A0A7L0N3U3), Cox8a (FORRUF_R05740, A0A7L0N783), Cox4i1 (FORRUF_R10549, A0A7L0N7W8), Cox7b (FORRUF_R06316, A0A7L0NP63), Cox6a1 (FORRUF_R10570, A0A7L0NU91), Cox5a (FORRUF_R13312, A0A7L0NY13)
